Siroheme biosynthesis in Pseudomonas savastanoi pv. phaseolicola 1448A

Class: Porphyrin-containing compound metabolism. Proteins placed by automatic annotation (unreviewed entries).

Other members. Genes: cobA (PSPPH_2069, Q48JY7)
